# ARF1 targets

Organism: Solanum lycopersicum
Source: PlantRegMap
Method: promoter motif matches that lie in conserved elements or pass the FunTFBS conservation filter

Targets with a functional binding site (FunTFBS) (12):
Solyc08g065430.2, Solyc10g081720.1, Solyc02g090900.2, Solyc03g008010.2, Solyc09g098540.2, Solyc06g074070.2, Solyc09g005850.2, Solyc08g075670.1, Solyc02g086800.2, Solyc01g067930.2, Solyc01g080130.2, ABCG36

Targets with a motif in a conserved element (90):
TAS14, Solyc10g045610.1, Solyc03g117840.2, Solyc00g019990.1, Solyc00g011150.1, Solyc01g095640.1, Solyc04g073970.2, Solyc00g011160.1, Solyc00g011140.1, Solyc11g044630.1, Solyc11g065040.1, Solyc12g038860.1, Solyc02g081070.2, Solyc02g092310.2, Solyc02g050200.1, Solyc02g092910.2, Solyc07g063340.2, Solyc11g065260.1, Solyc06g053250.1, Solyc11g056450.1, Solyc02g072080.1, ERF-D2, Solyc04g081690.1, Solyc08g061990.1, Solyc06g017860.1,
Solyc12g044610.1, Solyc06g069670.2, Solyc03g115660.2, ERF-D1, Solyc08g079790.1, Solyc01g087210.2, Solyc03g097420.2, Solyc07g006910.2, Solyc02g093130.1, Solyc06g063240.2, Solyc11g005980.1, Solyc11g030880.1, Solyc04g005870.1, Solyc05g042100.1, Solyc01g017500.1, Solyc10g085790.1, Solyc09g075830.2, Solyc12g036610.1, Solyc03g078650.2, Solyc10g083640.1, Solyc12g098800.1, Solyc02g092000.2, Solyc09g008210.1, Solyc06g053240.2, Solyc03g083080.1,
Solyc01g007710.2, Solyc01g112340.2, Solyc10g044450.1, Solyc11g032200.1, Solyc05g041140.2, Solyc01g073700.2, Solyc02g088910.2, Solyc01g065510.2, Solyc00g265110.2, Solyc03g120710.2, Solyc00g023020.1, Solyc10g051270.1, Solyc07g007670.2, Solyc08g077590.1, Solyc11g044830.1, Solyc07g026810.2, Solyc05g008700.1, Solyc00g022070.1, Solyc04g071220.1, Solyc07g040730.1, Solyc12g077470.1, Solyc12g006940.1, Solyc05g018330.1, Solyc01g108430.2, Solyc02g094130.2,
Solyc08g065360.2, Solyc02g070630.2, SWI3D, Solyc04g040000.2, Solyc06g066030.2, Solyc04g076920.2, Solyc08g062050.1, Solyc04g079990.2, Solyc09g014160.1, ACA10, Solyc05g005670.1, Solyc07g008190.2, Solyc01g087600.2, Solyc03g082660.2, MKK4

Transcription factor gene: Solyc01g103050.2
Product: auxin response factor 1
